Organism: Corynebacterium resistens DSM 45100. Proteins placed by automatic annotation (unreviewed entries).

Member: apolipoprotein N-acyltransferase (EC 2.3.1.269). Genes: ppm2 (CRES_1015, F8E254)
  N-terminal S-1,2-diacyl-sn-glyceryl-L-cysteinyl-[lipoprotein] + a glycerophospholipid = N-acyl-S-1,2-diacyl-sn-glyceryl-L-cysteinyl-[lipoprotein] + a 2-acyl-sn-glycero-3-phospholipid + H(+) [RHEA:48228]

Pathway: lipoprotein biosynthesis (N-acyl transfer) (protein modification) in Corynebacterium resistens DSM 45100.
